Organism: Corynebacterium lipophiloflavum DSM 44291. Proteins placed by automatic annotation (unreviewed entries).

Sub-pathway: L-seryl-tRNA(Sec) from L-serine and tRNA(Sec)
Step 1 of 1: serine--tRNA ligase (EC 6.1.1.11). Genes: serS (HMPREF0298_0057, C0XNN7)
  tRNA(Sec) + L-serine + ATP = L-seryl-tRNA(Sec) + AMP + diphosphate + H(+) [RHEA:42580]
  tRNA(Ser) + L-serine + ATP = L-seryl-tRNA(Ser) + AMP + diphosphate + H(+) [RHEA:12292]

Pathway: selenocysteinyl-tRNA(Sec) biosynthesis (aminoacyl-trna biosynthesis) in Corynebacterium lipophiloflavum DSM 44291.
